Organism: Reichenbachiella agariperforans. Proteins placed by automatic annotation (unreviewed entries).

Sub-pathway: UDP-alpha-D-glucuronate from UDP-alpha-D-glucose
Step 1 of 1: UDP-glucose 6-dehydrogenase (EC 1.1.1.22). Genes: SAMN04488028_103227 (A0A1M6Q9P6)
  UDP-alpha-D-glucose + 2 NAD(+) + H2O = UDP-alpha-D-glucuronate + 2 NADH + 3 H(+) [RHEA:23596]

Pathway: UDP-alpha-D-glucuronate biosynthesis (nucleotide-sugar biosynthesis) in Reichenbachiella agariperforans.
